EMBL GEMs Tanticharoenia sakaeratensis NBRC 103193: Transport, extracellular
Organism: Tanticharoenia sakaeratensis NBRC 103193
38 reactions and 23 genes.
The model file names no subsystems; reactions are grouped by the subsystem or pathway that their identifiers have in BiGG, VMH, KEGG or MetaCyc, so a group may be only a fragment of its pathway.

1. 4 aminobutyrate reversible transport in via proton symport
   4-Aminobutanoate [extracellular space] + H+ [extracellular space] ⇌ 4-Aminobutanoate [cytosol] + H+ [cytosol]
   Genes: WP_048850859.1

2. Acetaldehyde reversible transport
   Acetaldehyde [extracellular space] ⇌ Acetaldehyde [cytosol]
   Genes: none (spontaneous)

3. 2 oxoglutarate reversible transport via symport
   2-Oxoglutarate [extracellular space] + H+ [extracellular space] ⇌ 2-Oxoglutarate [cytosol] + H+ [cytosol]
   Genes: WP_048847752.1

4. L arganine reversible transport via proton symport
   L-Arginine [extracellular space] + H+ [extracellular space] → L-Arginine [cytosol] + H+ [cytosol]
   Genes: WP_048847221.1 or WP_048849721.1

5. Benzoate transport (diffusion)
   Benzoate [extracellular space] ⇌ Benzoate [cytosol]
   Genes: none (spontaneous)

6. CO2 transporter via diffusion
   CO2 [extracellular space] ⇌ CO2 [cytosol]
   Genes: none (spontaneous)

7. Deoxyadenosine transport in via proton symport
   Deoxyadenosine [extracellular space] + H+ [extracellular space] → Deoxyadenosine [cytosol] + H+ [cytosol]
   Genes: WP_048848420.1 or WP_048849639.1

8. Deoxycytidine transport in via proton symport
   Deoxycytidine [extracellular space] + H+ [extracellular space] → Deoxycytidine [cytosol] + H+ [cytosol]
   Genes: WP_048848420.1

9. Deoxyuridine transport in via proton symport
   Deoxyuridine [extracellular space] + H+ [extracellular space] → Deoxyuridine [cytosol] + H+ [cytosol]
   Genes: WP_048848420.1

10. Ethanolamine transport via diffusion  extracellular
   Ethanolamine [extracellular space] ⇌ Ethanolamine [cytosol]

11. L-fucose transport via proton symport
   L-Fucose [extracellular space] + H+ [extracellular space] ⇌ L-Fucose [cytosol] + H+ [cytosol]
   Genes: WP_084712150.1

12. D-glucose transport in via proton symport
   D-Glucose [extracellular space] + H+ [extracellular space] → D-Glucose [cytosol] + H+ [cytosol]
   Genes: WP_053053627.1 or WP_084712150.1

13. Glyceraldehyde facilitated diffusion
   D-Glyceraldehyde [extracellular space] ⇌ D-Glyceraldehyde [cytosol]
   Genes: WP_084712253.1 or WP_084712372.1

14. Glycolate transport via proton symport, reversible
   Glycolate [extracellular space] + H+ [extracellular space] ⇌ Glycolate [cytosol] + H+ [cytosol]

15. Glycerol transport via channel
   Glycerol [cytosol] ⇌ Glycerol [extracellular space]
   Genes: WP_048848439.1 or WP_084712253.1 or WP_084712372.1

16. Guanosine transport in via proton symport
   Guanosine [extracellular space] + H+ [extracellular space] → Guanosine [cytosol] + H+ [cytosol]
   Genes: WP_048849639.1

17. Guanine reversible transport via proton symport
   Guanine [extracellular space] + H+ [extracellular space] → Guanine [cytosol] + H+ [cytosol]
   Genes: WP_048848905.1

18. H2O transport via diffusion
   H2O [extracellular space] ⇌ H2O [cytosol]
   Genes: WP_084712253.1 (can also be spontaneous)

19. H2St
   Hydrogen sulfide [extracellular space] ⇌ Hydrogen sulfide [cytosol]
   Genes: none (spontaneous)

20. Hypoxanthine reversible transport via proton symport
   H+ [extracellular space] + Hypoxanthine [extracellular space] → H+ [cytosol] + Hypoxanthine [cytosol]
   Genes: WP_048848905.1

21. L-idonate transport via proton symport, reversible, EC 3.6.3
   H+ [extracellular space] + L-Idonate [extracellular space] ⇌ H+ [cytosol] + L-Idonate [cytosol]
   Genes: WP_048848997.1

22. Potassium reversible transport  via proton symport
   H+ [extracellular space] + Potassium [extracellular space] → H+ [cytosol] + Potassium [cytosol]
   Genes: WP_048851024.1

23. L lactate reversible transport via proton symport
   H+ [extracellular space] + L-Lactate [extracellular space] ⇌ H+ [cytosol] + L-Lactate [cytosol]
   Genes: WP_048848027.1

24. D mannose transport in via proton symport
   H+ [extracellular space] + D-Mannose [extracellular space] → H+ [cytosol] + D-Mannose [cytosol]
   Genes: WP_084712352.1

25. Sodium proton antiporter  HNA is 11
   Sodium [cytosol] + H+ [extracellular space] → H+ [cytosol] + Sodium [extracellular space]
   Genes: WP_048848163.1

26. Ammonia reversible transport
   Ammonium [extracellular space] ⇌ Ammonium [cytosol]
   Genes: none (spontaneous)

27. NMN permease
   NMN [extracellular space] → NMN [cytosol]
   Genes: WP_048848625.1

28. NO transport (diffusion)
   Nitric oxide [extracellular space] ⇌ Nitric oxide [cytosol]

29. O2 transport  diffusion
   O2 [extracellular space] ⇌ O2 [cytosol]
   Genes: none (spontaneous)

30. Phosphate reversible transport via symport
   H+ [extracellular space] + Phosphate [extracellular space] ⇌ H+ [cytosol] + Phosphate [cytosol]
   Genes: WP_048848505.1 or WP_084712148.1

31. Pantothenate sodium symporter
   Sodium [extracellular space] + (R)-Pantothenate [extracellular space] ⇌ Sodium [cytosol] + (R)-Pantothenate [cytosol]

32. L proline reversible transport via proton symport
   H+ [extracellular space] + L-Proline [extracellular space] ⇌ H+ [cytosol] + L-Proline [cytosol]
   Genes: WP_048850509.1

33. Na+/Proline-L symporter
   Sodium [extracellular space] + L-Proline [extracellular space] → Sodium [cytosol] + L-Proline [cytosol]
   Genes: WP_048849568.1

34. Pyruvate transport in via proton symport
   H+ [extracellular space] + Pyruvate [extracellular space] ⇌ H+ [cytosol] + Pyruvate [cytosol]
   Genes: WP_048848027.1

35. Spermidine transport out via proton antiport
   Spermidine [cytosol] + H+ [extracellular space] → H+ [cytosol] + Spermidine [extracellular space]
   Genes: WP_048849452.1

36. Urea transport via facilitate diffusion
   Urea [extracellular space] ⇌ Urea [cytosol]
   Genes: WP_084712253.1 or WP_084712372.1

37. Uridine transport in via proton symport
   H+ [extracellular space] + Uridine [extracellular space] → H+ [cytosol] + Uridine [cytosol]
   Genes: WP_048848420.1

38. Xanthosine transport in via proton symport
   H+ [extracellular space] + Xanthosine [extracellular space] ⇌ H+ [cytosol] + Xanthosine [cytosol]
   Genes: WP_048849639.1